Pathway: Aminoacyl-tRNA biosynthesis - Methylibium petroleiphilum
KEGG pathway mpt00970
Organism: Methylibium petroleiphilum (Prokaryotes > Bacteria > Betaproteobacteria > Methylibium)
Projected from a reference pathway through KEGG orthologs, so not all of it need apply to this organism.
Class: Genetic Information Processing > Translation

## Reactions
  L-Tyrosine => L-Tyrosyl-tRNA(Tyr). ATP + L-Tyrosine + tRNA(Tyr) <=> AMP + Diphosphate + L-Tyrosyl-tRNA(Tyr) (R02918, EC 6.1.1.1). Catalysed by tyrosyl-tRNA synthetase: Mpe_A3150.
  L-Alanine => L-Alanyl-tRNA. ATP + L-Alanine + tRNA(Ala) <=> AMP + Diphosphate + L-Alanyl-tRNA (R03038, EC 6.1.1.7). Catalysed by alanyl-tRNA synthetase: Mpe_A2323.
  L-Arginine => L-Arginyl-tRNA(Arg). ATP + L-Arginine + tRNA(Arg) <=> AMP + Diphosphate + L-Arginyl-tRNA(Arg) (R03646, EC 6.1.1.19). Catalysed by arginyl-tRNA synthetase: Mpe_A0153.
  L-Asparaginyl-tRNA(Asn) => L-Aspartyl-tRNA(Asn). L-Asparaginyl-tRNA(Asn) + L-Glutamate + Orthophosphate + ADP <=> L-Aspartyl-tRNA(Asn) + L-Glutamine + ATP + H2O (R04212, EC 6.3.5.6). Catalysed by aspartyl-tRNA(Asn)/glutamyl-tRNA(Gln) amidotransferase subunit A: Mpe_A0085, Mpe_A1980; aspartyl-tRNA(Asn)/glutamyl-tRNA(Gln) amidotransferase subunit B: Mpe_A0086; aspartyl-tRNA(Asn)/glutamyl-tRNA(Gln) amidotransferase subunit C: Mpe_A0084.
  L-Cysteine => L-Cysteinyl-tRNA(Cys). ATP + L-Cysteine + tRNA(Cys) <=> AMP + Diphosphate + L-Cysteinyl-tRNA(Cys) (R03650, EC 6.1.1.16). Catalysed by cysteinyl-tRNA synthetase: Mpe_A2456.
  L-Glutamine => Glutaminyl-tRNA. ATP + L-Glutamine + tRNA(Gln) <=> AMP + Diphosphate + Glutaminyl-tRNA (R03652, EC 6.1.1.18). Catalysed by glutaminyl-tRNA synthetase: Mpe_A1314.
  Glutaminyl-tRNA => L-Glutamyl-tRNA(Gln). Glutaminyl-tRNA + L-Glutamate + Orthophosphate + ADP <=> L-Glutamyl-tRNA(Gln) + L-Glutamine + ATP + H2O (R03905, EC 6.3.5.7). Catalysed by aspartyl-tRNA(Asn)/glutamyl-tRNA(Gln) amidotransferase subunit A: Mpe_A0085, Mpe_A1980; aspartyl-tRNA(Asn)/glutamyl-tRNA(Gln) amidotransferase subunit B: Mpe_A0086; aspartyl-tRNA(Asn)/glutamyl-tRNA(Gln) amidotransferase subunit C: Mpe_A0084.
  Glycine => Glycyl-tRNA(Gly). ATP + Glycine + tRNA(Gly) <=> AMP + Diphosphate + Glycyl-tRNA(Gly) (R03654, EC 6.1.1.14). Catalysed by glycyl-tRNA synthetase alpha chain: Mpe_A3381; glycyl-tRNA synthetase beta chain: Mpe_A3380.
  L-Histidine => L-Histidyl-tRNA(His). ATP + L-Histidine + tRNA(His) <=> AMP + Diphosphate + L-Histidyl-tRNA(His) (R03655, EC 6.1.1.21). Catalysed by histidyl-tRNA synthetase: Mpe_A1995.
  L-Isoleucine => L-Isoleucyl-tRNA(Ile). ATP + L-Isoleucine + tRNA(Ile) <=> AMP + Diphosphate + L-Isoleucyl-tRNA(Ile) (R03656, EC 6.1.1.5). Catalysed by isoleucyl-tRNA synthetase: Mpe_A3046.
  L-Leucine => L-Leucyl-tRNA. ATP + L-Leucine + tRNA(Leu) <=> AMP + Diphosphate + L-Leucyl-tRNA (R03657, EC 6.1.1.4). Catalysed by leucyl-tRNA synthetase: Mpe_A0218.
  L-Lysine => L-Lysyl-tRNA. ATP + L-Lysine + tRNA(Lys) <=> AMP + Diphosphate + L-Lysyl-tRNA (R03658, EC 6.1.1.6). Catalysed by lysyl-tRNA synthetase, class II: Mpe_A0600.
  L-Methionine => L-Methionyl-tRNA. ATP + L-Methionine + tRNA(Met) <=> AMP + Diphosphate + L-Methionyl-tRNA (R03659, EC 6.1.1.10). Catalysed by methionyl-tRNA synthetase: Mpe_A1161.
  L-Methionyl-tRNA + 10-Formyltetrahydrofolate <=> Tetrahydrofolate + N-Formylmethionyl-tRNA (R03940, EC 2.1.2.9). Catalysed by methionyl-tRNA formyltransferase: Mpe_A0284.
  L-Phenylalanine => L-Phenylalanyl-tRNA(Phe). ATP + L-Phenylalanine + tRNA(Phe) <=> AMP + Diphosphate + L-Phenylalanyl-tRNA(Phe) (R03660, EC 6.1.1.20). Catalysed by phenylalanyl-tRNA synthetase alpha chain: Mpe_A1884; phenylalanyl-tRNA synthetase beta chain: Mpe_A1883.
  L-Proline => L-Prolyl-tRNA(Pro). ATP + L-Proline + tRNA(Pro) <=> AMP + Diphosphate + L-Prolyl-tRNA(Pro) (R03661, EC 6.1.1.15). Catalysed by prolyl-tRNA synthetase: Mpe_A0517.
  L-Serine => L-Seryl-tRNA(Ser). ATP + L-Serine + tRNA(Ser) <=> AMP + Diphosphate + L-Seryl-tRNA(Ser) (R03662, EC 6.1.1.11). Catalysed by seryl-tRNA synthetase: Mpe_A2692.
  L-Threonine => L-Threonyl-tRNA(Thr). ATP + L-Threonine + tRNA(Thr) <=> AMP + Diphosphate + L-Threonyl-tRNA(Thr) (R03663, EC 6.1.1.3). Catalysed by threonyl-tRNA synthetase: Mpe_A1888.
  L-Tryptophan => L-Tryptophanyl-tRNA(Trp). ATP + L-Tryptophan + tRNA(Trp) <=> AMP + Diphosphate + L-Tryptophanyl-tRNA(Trp) (R03664, EC 6.1.1.2). Catalysed by tryptophanyl-tRNA synthetase: Mpe_A2640.
  L-Valine => L-Valyl-tRNA(Val). ATP + L-Valine + tRNA(Val) <=> AMP + Diphosphate + L-Valyl-tRNA(Val) (R03665, EC 6.1.1.9). Catalysed by valyl-tRNA synthetase: Mpe_A1137.
  L-Aspartate => L-Aspartyl-tRNA(Asp). tRNA(Asp) + L-Aspartate + ATP <=> L-Aspartyl-tRNA(Asp) + Diphosphate + AMP (R05577, EC 6.1.1.12). Catalysed by aspartyl-tRNA synthetase: Mpe_A1070.
  L-Glutamate => L-Glutamyl-tRNA(Glu). tRNA(Glu) + L-Glutamate + ATP <=> L-Glutamyl-tRNA(Glu) + Diphosphate + AMP (R05578, EC 6.1.1.17). Catalysed by glutamyl-tRNA synthetase: Mpe_A2149.
  L-Serine => L-Seryl-tRNA(Sec). ATP + L-Serine + tRNA(Sec) <=> AMP + Diphosphate + L-Seryl-tRNA(Sec) (R08218, EC 6.1.1.11). Catalysed by seryl-tRNA synthetase: Mpe_A2692.

## Other genes on the map
  Mpe_AR0053: tRNA-Ile [K14218]
  Mpe_AR0030: tRNA-His [K14218]
  Mpe_AR0060: tRNA-Leu [K14218]
  Mpe_BR0010: tRNA-Ala [K14218]
  Mpe_BR0013: tRNA-Arg [K14219]
  Mpe_AR0069: tRNA-Val [K14219]
  Mpe_AR0034: tRNA-Glu [K14219]
  Mpe_BR0008: tRNA-Arg [K14219]
  Mpe_BR0014: tRNA-Arg [K14219]
  Mpe_AR0042: tRNA-Ala [K14219]
  Mpe_AR0061: tRNA-Gly [K14219]
  Mpe_AR0044: tRNA-Gln [K14220]
  Mpe_BR0015: tRNA-Asn [K14220]
  Mpe_AR0051: tRNA-Arg [K14221]
  Mpe_BR0004: tRNA-Asp [K14221]
  Mpe_AR0038: tRNA-Ser [K14222]
  Mpe_BR0012: tRNA-Cys [K14222]
  Mpe_BR0025: tRNA-Gln [K14223]
  Mpe_AR0062: tRNA-Cys [K14223]
  Mpe_AR0052: tRNA-Phe [K14224]
  Mpe_BR0023: tRNA-Glu [K14224]
  Mpe_AR0067: tRNA-Leu [K14225]
  Mpe_BR0001: tRNA-Gly [K14225]
  Mpe_AR0037: tRNA-Gly [K14225]
  Mpe_AR0055: tRNA-Pro [K14225]
  Mpe_BR0020: tRNA-His [K14226]
  Mpe_AR0048: tRNA-Thr [K14226]
  Mpe_AR0029: tRNA-Ser [K14227]
  Mpe_BR0016: tRNA-Ile [K14227]
  Mpe_BR0006: tRNA-Leu [K14228]
  Mpe_BR0021: tRNA-Leu [K14228]
  Mpe_AR0036: tRNA-Val [K14228]
  Mpe_AR0035: tRNA-Ala [K14228]
  Mpe_AR0043: tRNA-Arg [K14228]
  Mpe_AR0050: tRNA-Tyr [K14228]
  Mpe_BR0027: pseudogene [K14228]
  Mpe_AR0040: tRNA-Thr [K14229]
  Mpe_AR0039: tRNA-Ser [K14229]
  Mpe_BR0024: tRNA-Lys [K14229]
  Mpe_AR0063: tRNA-Lys [K14230]
  Mpe_AR0032: tRNA-Leu [K14230]
  Mpe_AR0064: tRNA-Lys [K14230]
  Mpe_BR0003: tRNA-Met [K14230]
  Mpe_BR0005: tRNA-Phe [K14231]
  Mpe_AR0028: tRNA-Pro [K14231]
  Mpe_AR0046: tRNA-Met [K14232]
  Mpe_AR0041: tRNA-Ser [K14232]
  Mpe_AR0031: tRNA-Val [K14232]
  Mpe_BR0019: tRNA-Pro [K14232]
  Mpe_BR0017: tRNA-Pro [K14232]
  Mpe_BR0018: tRNA-Pro [K14232]
  Mpe_AR0056: tRNA-Met [K14233]
  Mpe_AR0059: tRNA-Leu [K14233]
  Mpe_AR0057: tRNA-Thr [K14233]
  Mpe_BR0007: tRNA-Ser [K14233]
  Mpe_AR0047: tRNA-Trp [K14233]
  Mpe_BR0022: tRNA-Ser [K14233]
  Mpe_BR0002: tRNA-Thr [K14234]
  Mpe_AR0066: tRNA-Arg [K14234]
  Mpe_AR0058: tRNA-Arg [K14234]
  Mpe_AR0033: tRNA-Asp [K14234]
  Mpe_AR0065: tRNA-Pro [K14235]
  Mpe_BR0011: tRNA-Trp [K14235]
  Mpe_AR0068: tRNA-Asn [K14236]
  Mpe_BR0009: tRNA-Tyr [K14236]
  Mpe_AR0054: tRNA-Ala [K14237]
  Mpe_BR0026: tRNA-Val [K14237]
  Mpe_AR0049: tRNA-Gly [K14237]
  Mpe_AR0045: tRNA-Met [K14237]
